N(7)-methylguanine-tRNA biosynthesis in Kluyveromyces dobzhanskii CBS 2104

Class: tRNA modification. Proteins placed by automatic annotation (unreviewed entries).

Member: tRNA (guanine(46)-N(7))-methyltransferase (EC 2.1.1.33). Genes: TRM8 (KLDO_g2692, A0A0A8L8I0)
  guanosine(46) in tRNA + S-adenosyl-L-methionine = N(7)-methylguanosine(46) in tRNA + S-adenosyl-L-homocysteine [RHEA:42708]
Other members. Genes: KLDO_g2300A (A0A0A8L4L7)
